A KEGG organism pathway
Organism: Delftia tsuruhatensis (Prokaryotes > Bacteria > Betaproteobacteria > Delftia)
Genes are placed on KEGG's reference pathway by orthology. The organism may not use every step.

Interactions and regulation (reference wiring, genes placed by orthology):
Key: -> activation, -| inhibition, => induced expression, =| repressed expression, --- binding, -+- dissociation, ..> indirect effect, -/- lost interaction, ... state change.
Orthophosphate is linked to BI380_31105 [phoR] (relation type not given)
BI380_31105 [phoR] -> BI380_31100 [phoB] (phosphorylation)
BI380_31100 [phoB] => BI380_27275 [ALP]/BI380_27280 [ALP]
Nitrate/Nitrite is linked to BI380_19150 [narX] (relation type not given)
BI380_19150 [narX] -> BI380_19145 [narL] (phosphorylation)
BI380_19145 [narL] => BI380_19110 [narG]; BI380_19105 [narH]; BI380_19100 [narJ]; BI380_19095 [narI]
Potassium cation is linked to BI380_09385 [envZ] (relation type not given)
BI380_09385 [envZ] -> BI380_09380 [ompR] (phosphorylation)
BI380_28000 [creC] -> BI380_28005 [creB] (phosphorylation)
D-Glucose is linked to the complex of BI380_07950 [rcsC]/BI380_07960 [rcsC] + BI380_06375 [rcsF] (relation type not given)
Copper is linked to BI380_19230 [cusS]/BI380_10835 [cusS] (relation type not given)
BI380_19230 [cusS]/BI380_10835 [cusS] -> BI380_21100 [cusR] group (BI380_21100 [cusR], BI380_25560 [cusR], BI380_10840 [cusR], BI380_17415 [cusR], BI380_19225 [cusR]) (phosphorylation)
BI380_21100 [cusR] group => BI380_17520 [cusF]; BI380_10910 [cusB]/BI380_17535 [cusB]; BI380_10915 [cusA]/BI380_17530 [cusA]
BI380_01695 [baeS] -> BI380_01700 [baeR] (phosphorylation)
BI380_01700 [baeR] =| BI380_12940 [mdtA]; BI380_12935 [mdtB]; BI380_12930 [mdtC]; BI380_02530 [smeC]
L-Noradrenaline/L-Adrenaline -> BI380_06935 [qseC]
BI380_06935 [qseC] -> BI380_06940 [qseB] (phosphorylation)
BI380_06940 [qseB] => BI380_24705 [fliC]/BI380_24710 [fliC]; BI380_24625 [fliA]; BI380_24665 [motA]; BI380_13050 [flhD]; BI380_13055 [flhC]
Potassium cation -> BI380_25325 [kdpD]
BI380_25325 [kdpD] -> BI380_25330 [kdpE] (phosphorylation)
BI380_25330 [kdpE] => BI380_25305 [kdpA]; BI380_25310 [kdpC]
BI380_18015 [tctE]/BI380_11660 [tctE] -> BI380_11655 [tctD] (phosphorylation)
BI380_11655 [tctD] => BI380_11640 [tctA] group (BI380_11640 [tctA], BI380_08075 [tctA], BI380_28210 [tctA], BI380_23305 [tctA]); BI380_11645 [tctB]/BI380_08070 [tctB]/BI380_28205 [tctB]; BI380_29975 [tctC] group (BI380_29975 [tctC], BI380_11650 [tctC], BI380_08065 [tctC], BI380_26090 [tctC], BI380_21825 [tctC], BI380_28160 [tctC], BI380_19785 [tctC])
BI380_31420 [glnD] -> BI380_31300 [glnB]/BI380_32150 [glnB]
BI380_31300 [glnB]/BI380_32150 [glnB] -> BI380_30265 [glnL]
Zinc cation/Lead is linked to BI380_14660 [zraS] (relation type not given)
Nitrogen is linked to BI380_30265 [glnL] and BI380_24215 [ntrY] (relation type not given)
BI380_24215 [ntrY] -> BI380_24220 [ntrX] (phosphorylation)
BI380_16920 [pilS] -> the complex of BI380_16925 [pilR] + BI380_07570 [rpoN]/BI380_21360 [rpoN] (phosphorylation)
the complex of BI380_16925 [pilR] + BI380_07570 [rpoN]/BI380_21360 [rpoN] => BI380_20350 [pilA]
L-Noradrenaline/L-Adrenaline is linked to BI380_06935 [qseC] (relation type not given)
the complex of BI380_16510 [pilJ] + BI380_16505 [chpA] + BI380_16515 [pilI] -> BI380_16525 [pilG]; BI380_16520 [pilH] (phosphorylation)
the complex of BI380_24895 [cheA] + BI380_28740 [aer] group (BI380_28740 [aer], BI380_12375 [aer], BI380_15910 [aer], BI380_02030 [mcp], BI380_05220 [mcp], BI380_29855 [mcp], BI380_12575 [mcp], BI380_16385 [mcp], BI380_21940 [mcp], BI380_03350 [mcp], BI380_07935 [mcp], BI380_24555 [mcp], BI380_21030 [mcp], BI380_03360 [mcp], BI380_07855 [mcp], BI380_05015 [mcp], BI380_01110 [mcp], BI380_28180 [mcp], BI380_31285 [mcp], BI380_31280 [mcp], BI380_07240 [mcp], BI380_28125 [mcp], BI380_21020 [mcp], BI380_25830 [mcp]) + BI380_05085 [cheW]/BI380_24900 [cheW]/BI380_21025 [cheW] -> BI380_24655 [cheY]/BI380_24890 [cheY]; BI380_05195 [cheB]/BI380_24915 [cheB] (phosphorylation)
BI380_05195 [cheB]/BI380_24915 [cheB] -| BI380_28740 [aer] group (demethylation)
BI380_05200 [cheR]/BI380_24905 [cheR] -> BI380_28740 [aer] group (methylation)
Succinate/Fumarate is linked to BI380_20455 [dctS] (relation type not given)
BI380_20455 [dctS] -> BI380_20460 [dctR] (phosphorylation)
BI380_20460 [dctR] => BI380_17880 [dctM]
BI380_28610 [algZ] -> BI380_28605 [algR] (phosphorylation)
BI380_07570 [rpoN]/BI380_21360 [rpoN] => BI380_07230 [aauS]
BI380_07230 [aauS] -> BI380_07225 [aauR] (phosphorylation)
BI380_07225 [aauR] => BI380_24470 [aspQ]; BI380_17850 [gltL]; BI380_17855 [gltK]; BI380_17860 [gltJ]; BI380_17865 [gltI]/BI380_22080 [gltI]
L-Glutamate is linked to BI380_07230 [aauS] (relation type not given)
BI380_06340 [regB] -> BI380_06345 [regA] (phosphorylation)
BI380_06345 [regA] => BI380_09915 [CYC]; BI380_27600 [UQCRFS1]; BI380_27605 [CYTB]; BI380_27610 [CYC1]; BI380_09810 [ccoN]; BI380_09805 [ccoO]; BI380_09800 [ccoQ]; BI380_09795 [ccoP]; BI380_12250 [cydA]; BI380_12245 [cydB]; BI380_12240 [cydX]
BI380_24795 [flgM] -| BI380_24625 [fliA]

Genes:
BI380_31105: phosphate regulon sensor histidine kinase PhoR [K07636; EC 2.7.13.3]
BI380_31100: phosphate regulon transcriptional regulatory protein PhoB [K07657]
BI380_27275: alkaline phosphatase [K01077; EC 3.1.3.1]
BI380_27280: alkaline phosphatase [K01077; EC 3.1.3.1]
BI380_30105: alkaline phosphatase [K01113; EC 3.1.3.1]
BI380_06185: alkaline phosphatase [K01113; EC 3.1.3.1]
BI380_31075: phosphate ABC transporter substrate-binding protein PstS [K02040]
BI380_09385: two-component sensor histidine kinase [K07638; EC 2.7.13.3]
BI380_09380: two-component system response regulator OmpR [K07659]
BI380_28940: serine peptidase [K04771; EC 3.4.21.107]
BI380_16415: peptidase [K04771; EC 3.4.21.107]
BI380_28000: two-component system sensor histidine kinase CreC [K07641; EC 2.7.13.3]
BI380_28005: two-component system response regulator CreB [K07663]
BI380_01695: two-component sensor histidine kinase [K07642; EC 2.7.13.3]
BI380_01700: DNA-binding response regulator [K07664]
BI380_12940: efflux transporter periplasmic adaptor subunit [K07799]
BI380_12935: multidrug transporter subunit MdtC [K07788]
BI380_12930: multidrug transporter subunit MdtC [K07789]
BI380_02530: transporter [K18323]
BI380_19230: two-component sensor histidine kinase [K07644; EC 2.7.13.3]
BI380_10835: two-component sensor histidine kinase [K07644; EC 2.7.13.3]
BI380_21100: DNA-binding response regulator [K07665]
BI380_25560: hypothetical protein [K07665]
BI380_10840: DNA-binding response regulator [K07665]
BI380_17415: DNA-binding response regulator [K07665]
BI380_19225: DNA-binding response regulator [K07665]
BI380_17520: hypothetical protein [K07810]
BI380_10910: efflux transporter periplasmic adaptor subunit [K07798]
BI380_17535: efflux transporter periplasmic adaptor subunit [K07798]
BI380_10915: cation transporter [K07787]
BI380_17530: cation transporter [K07787]
BI380_06935: two-component sensor histidine kinase [K07645; EC 2.7.13.3]
BI380_06940: DNA-binding response regulator [K07666]
BI380_13050: flagellar transcriptional regulator FlhD [K02403]
BI380_13055: transcriptional regulator FlhC [K02402]
BI380_24705: flagellin [K02406]
BI380_24710: flagellin [K02406]
BI380_24625: RNA polymerase sigma factor FliA [K02405]
BI380_24665: flagellar motor stator protein MotA [K02556]
BI380_25325: two-component system sensor histidine kinase KdbD [K07646; EC 2.7.13.3]
BI380_25330: DNA-binding response regulator [K07667]
BI380_25305: potassium-transporting ATPase subunit KdpA [K01546]
BI380_25310: potassium-transporting ATPase subunit C [K01548]
BI380_18015: histidine kinase [K07649; EC 2.7.13.3]
BI380_11660: histidine kinase [K07649; EC 2.7.13.3]
BI380_11655: two-component system response regulator [K07774]
BI380_11640: tripartite tricarboxylate transporter TctA [K07793]
BI380_08075: tricarboxylate transporter [K07793]
BI380_28210: hypothetical protein [K07793]
BI380_23305: hypothetical protein [K07793]
BI380_11645: tripartite tricarboxylate transporter TctB [K07794]
BI380_08070: small permease of tripartite tricarboxylate transporter [K07794]
BI380_28205: hypothetical protein [K07794]
BI380_29975: twin-arginine translocation pathway signal protein [K07795]
BI380_11650: C4-dicarboxylate ABC transporter substrate-binding protein [K07795]
BI380_08065: tricarboxylate transporter [K07795]
BI380_26090: 3-phosphoglycerate dehydrogenase [K07795]
BI380_21825: ABC transporter substrate-binding protein [K07795]
BI380_28160: TctC [K07795]
BI380_19785: ABC transporter substrate-binding protein [K07795]
BI380_06355: cytochrome oxidase assembly protein [K02259; EC 1.17.99.9]
BI380_21800: chromosomal replication initiation protein DnaA [K02313]
BI380_08600: D-alanine--poly(phosphoribitol) ligase [K03367; EC 6.1.1.13]
BI380_08595: acyl carrier protein [K14188; EC 6.1.1.13]
BI380_22765: citryl-CoA lyase [K01644; EC 4.1.3.34]
BI380_12110: aldolase [K01644; EC 4.1.3.34]
BI380_03540: citryl-CoA lyase [K01644; EC 4.1.3.34]
BI380_28610: histidine kinase [K08082; EC 2.7.13.3]
BI380_28605: DNA-binding response regulator [K08083]
BI380_19150: histidine kinase [K07673; EC 2.7.13.3]
BI380_19145: DNA-binding response regulator [K07684]
BI380_19110: nitrate reductase subunit alpha [K00370; EC 1.7.5.1, 1.7.99.-]
BI380_19105: nitrate reductase subunit beta [K00371; EC 1.7.5.1, 1.7.99.-]
BI380_19095: respiratory nitrate reductase subunit gamma [K00374; EC 1.7.5.1, 1.7.99.-]
BI380_19100: nitrate reductase molybdenum cofactor assembly chaperone [K00373]
BI380_24880: hypothetical protein [K07675; EC 2.7.13.3]
BI380_20675: histidine kinase [K07675; EC 2.7.13.3]
BI380_06375: hypothetical protein [K06080]
BI380_07950: hybrid sensor histidine kinase/response regulator [K07677; EC 2.7.13.3]
BI380_07960: hybrid sensor histidine kinase/response regulator [K07677; EC 2.7.13.3]
BI380_05655: DNA-binding response regulator [K07687]
BI380_05670: DNA-binding response regulator [K07687]
BI380_07945: DNA-binding response regulator [K07687]
BI380_15610: DNA-binding response regulator [K07689]
BI380_24875: DNA-binding response regulator [K07689]
BI380_12400: two-component system sensor histidine kinase/response regulator [K07679; EC 2.7.13.3]
BI380_25255: fimbrial protein [K07347]
BI380_14570: pilus assembly protein [K02651]
BI380_14575: pilus assembly protein [K02651]
BI380_14585: Flp pilus assembly protein CpaB [K02279]
BI380_28800: Flp pilus assembly protein CpaB [K02279]
BI380_14590: type II and III secretion system protein [K02280]
BI380_28795: type II and III secretion system protein [K02280]
BI380_14600: pilus assembly protein CpaF [K02283; EC 7.4.2.8]
BI380_28790: secretion system protein E [K02283; EC 7.4.2.8]
BI380_28785: pilus assembly protein [K12510]
BI380_14605: secretion system protein [K12510]
BI380_28780: secretion system protein [K12511]
BI380_14610: secretion system protein [K12511]
BI380_14615: hypothetical protein [K27079]
BI380_14635: hypothetical protein [K27080]
BI380_31420: [protein-PII] uridylyltransferase [K00990; EC 2.7.7.59]
BI380_31300: transcriptional regulator [K04751]
BI380_32150: transcriptional regulator [K04751]
BI380_30265: PAS domain-containing sensor histidine kinase [K07708; EC 2.7.13.3]
BI380_30255: type I glutamate--ammonia ligase [K01915; EC 6.3.1.2]
BI380_24215: PAS domain-containing sensor histidine kinase [K13598; EC 2.7.13.3]
BI380_24220: two-component system response regulator [K13599]
BI380_14660: two-component sensor histidine kinase [K07709; EC 2.7.13.3]
BI380_04250: acetyl-CoA acetyltransferase [K00626; EC 2.3.1.9]
BI380_17725: acetyl-CoA acetyltransferase [K00626; EC 2.3.1.9]
BI380_22715: acetyl-CoA acetyltransferase [K00626; EC 2.3.1.9]
BI380_31620: acetyl-CoA acetyltransferase [K00626; EC 2.3.1.9]
BI380_00710: acetyl-CoA acetyltransferase [K00626; EC 2.3.1.9]
BI380_25000: acetyl-CoA acetyltransferase [K00626; EC 2.3.1.9]
BI380_30465: acetyl-CoA acetyltransferase [K00626; EC 2.3.1.9]
BI380_02265: acetyl-CoA acetyltransferase [K00626; EC 2.3.1.9]
BI380_21885: acetyl-CoA acetyltransferase [K00626; EC 2.3.1.9]
BI380_08680: C4-dicarboxylate transporter DctA [K11103]
BI380_22920: C4-dicarboxylate transporter DctA [K11103]
BI380_16920: PAS domain-containing sensor histidine kinase [K02668; EC 2.7.13.3]
BI380_16925: sigma-54-dependent Fis family transcriptional regulator [K02667]
BI380_07570: RNA polymerase sigma-54 factor [K03092]
BI380_21360: RNA polymerase sigma-54 factor [K03092]
BI380_20350: prepilin-type N-terminal cleavage/methylation domain-containing protein [K02650]
BI380_05200: chemotaxis protein CheR [K00575; EC 2.1.1.80]
BI380_24905: chemotaxis protein CheR [K00575; EC 2.1.1.80]
BI380_02030: chemotaxis protein [K03406]
BI380_05220: hypothetical protein [K03406]
BI380_29855: chemotaxis protein [K03406]
BI380_12575: chemotaxis protein [K03406]
BI380_16385: chemotaxis protein [K03406]
BI380_21940: chemotaxis protein [K03406]
BI380_03350: chemotaxis protein [K03406]
BI380_07935: chemotaxis protein [K03406]
BI380_24555: chemotaxis protein [K03406]
BI380_21030: chemotaxis protein [K03406]
BI380_03360: chemotaxis protein [K03406]
BI380_07855: chemotaxis protein [K03406]
BI380_05015: chemotaxis protein [K03406]
BI380_01110: chemotaxis protein [K03406]
BI380_28180: histidine kinase [K03406]
BI380_31285: chemotaxis protein [K03406]
BI380_31280: chemotaxis protein [K03406]
BI380_07240: chemotaxis protein [K03406]
BI380_28125: chemotaxis protein [K03406]
BI380_21020: chemotaxis protein [K03406]
BI380_25830: chemotaxis protein [K03406]
BI380_28740: chemotaxis protein [K03776]
BI380_12375: chemotaxis protein [K03776]
BI380_15910: diguanylate cyclase [K03776]
BI380_05085: chemotaxis protein CheW [K03408]
BI380_24900: chemotaxis protein CheW [K03408]
BI380_21025: chemotaxis protein CheW [K03408]
BI380_24895: chemotaxis protein CheA [K03407; EC 2.7.13.3]
BI380_24655: two-component system response regulator [K03413]
BI380_24890: Fis family transcriptional regulator [K03413]
BI380_05195: chemotaxis protein CheB [K03412; EC 3.1.1.61, 3.5.1.44]
BI380_24915: chemotaxis response regulator protein-glutamate methylesterase [K03412; EC 3.1.1.61, 3.5.1.44]
BI380_16510: chemotaxis protein [K02660]
BI380_16515: chemotaxis protein CheW [K02659]
BI380_16505: hybrid sensor histidine kinase/response regulator [K06596]
BI380_16525: two-component system response regulator [K02657]
BI380_16520: two-component system response regulator [K02658]
BI380_05185: two-component system response regulator [K13589]
BI380_07550: sigma-54-dependent Fis family transcriptional regulator [K10912]
BI380_20455: PAS domain-containing sensor histidine kinase [K11711; EC 2.7.13.3]
BI380_20460: DNA-binding response regulator [K11712]
BI380_17880: C4-dicarboxylate ABC transporter [K11690]
BI380_06985: tetrathionate reductase subunit A [K08357]
BI380_06975: tetrathionate reductase subunit B [K08358]
BI380_06980: tetrathionate reductase [K08359]
BI380_07230: histidine kinase [K17060; EC 2.7.13.3]
BI380_07225: Fis family transcriptional regulator [K17061]
BI380_17850: amino acid ABC transporter ATP-binding protein [K10004; EC 7.4.2.1]
BI380_17855: amino acid ABC transporter permease [K10002]
BI380_17860: glutamate ABC transporter permease [K10003]
BI380_17865: ABC transporter substrate-binding protein [K10001]
BI380_22080: ABC transporter substrate-binding protein [K10001]
BI380_24470: L-asparaginase [K05597; EC 3.5.1.38]
BI380_02120: Crp/Fnr family transcriptional regulator [K10914]
BI380_20850: Crp/Fnr family transcriptional regulator [K10914]
BI380_17775: Crp/Fnr family transcriptional regulator [K10914]
BI380_31265: Crp/Fnr family transcriptional regulator [K10914]
BI380_30660: Crp/Fnr family transcriptional regulator [K10914]
BI380_21775: Crp/Fnr family transcriptional regulator [K10914]
BI380_26355: cyclic nucleotide-binding protein [K10914]
BI380_13850: Crp/Fnr family transcriptional regulator [K10914]
BI380_18845: Crp/Fnr family transcriptional regulator [K10914]
BI380_23585: Crp/Fnr family transcriptional regulator [K10914]
BI380_19360: Crp/Fnr family transcriptional regulator [K10914]
BI380_15530: cyclic nucleotide-binding protein [K10914]
BI380_06340: histidine kinase [K15011; EC 2.7.13.3]
BI380_06345: two-component system response regulator [K15012]
BI380_27600: ubiquinol-cytochrome c reductase iron-sulfur subunit [K00411; EC 7.1.1.8]
BI380_27605: cytochrome B [K00412]
BI380_27610: cytochrome C [K00413]
BI380_09915: cytochrome C' [K08738]
BI380_09810: cytochrome-c oxidase, cbb3-type subunit I [K00404; EC 7.1.1.9]
BI380_09805: cytochrome-c oxidase, cbb3-type subunit II [K00405]
BI380_09800: cytochrome oxidase [K00407]
BI380_09795: cytochrome-c oxidase, cbb3-type subunit III [K00406]
BI380_12250: cytochrome d terminal oxidase subunit 1 [K00425; EC 7.1.1.7]
BI380_12245: cytochrome d ubiquinol oxidase subunit II [K00426; EC 7.1.1.7]
BI380_12240: cyd operon protein YbgT [K00424; EC 7.1.1.7]
BI380_05795: channel protein TolC [K12340]
BI380_14985: phosphotyrosine protein phosphatase [K25307; EC 3.1.3.48]
BI380_08560: UDP-N-acetylglucosamine 2-epimerase [K01791; EC 5.1.3.14]
BI380_04065: RNA polymerase subunit sigma [K23514]
BI380_18785: RNA polymerase subunit sigma [K23514]
BI380_26750: RNA polymerase subunit sigma [K23514]
BI380_25660: RNA polymerase subunit sigma [K23514]
BI380_31520: RNA polymerase subunit sigma [K23514]
BI380_02040: RNA polymerase subunit sigma [K23514]
BI380_11620: RNA polymerase subunit sigma [K23514]
BI380_17840: iron dicitrate transport regulator FecR [K07165]
BI380_26755: hypothetical protein [K07165]
BI380_25655: iron dicitrate transport regulator FecR [K07165]
BI380_18780: hypothetical protein [K07165]
BI380_18795: iron dicitrate transport regulator FecR [K07165]
BI380_11615: iron dicitrate transport regulator FecR [K07165]
BI380_15290: iron dicitrate transport regulator FecR [K07165]
BI380_02045: histidine kinase [K07165]
BI380_02060: iron dicitrate transport regulator FecR [K07165]
BI380_04060: iron dicitrate transport regulator FecR [K07165]
BI380_30775: iron dicitrate transport regulator FecR [K07165]
BI380_31515: iron dicitrate transport regulator FecR [K07165]
BI380_32230: iron dicitrate transport regulator FecR [K07165]
BI380_02330: iron dicitrate transport regulator FecR [K07165]
BI380_24795: flagellar biosynthesis anti-sigma factor FlgM [K02398]

This pathway is Two-component system - Delftia tsuruhatensis.
KEGG pathway dts02020
Class: Environmental Information Processing > Signal transduction
